EMBL GEMs Paenibacillus fonticola DSM 21315: Oxidative Phosphorylation
Organism: Paenibacillus fonticola DSM 21315
18 reactions and 28 genes.
The model file names no subsystems; reactions are grouped by the subsystem or pathway that their identifiers have in BiGG, VMH, KEGG or MetaCyc, so a group may be only a fragment of its pathway.

- ATP [cytosol] + H2O [cytosol] + Calcium [extracellular space] → ADP [cytosol] + Calcium [cytosol] + H+ [cytosol] + Phosphate [cytosol]. Calcium transport via ABC system (EC 3.6.3.8), encoded by WP_019637094.1.
- Glycerol 3-phosphate + Ubiquinone-8 → Dihydroxyacetone phosphate + Ubiquinol-8 in the cytosol. Glycerol-3-phosphate dehydrogenase (ubiquinone-8), encoded by WP_019639439.1.
- L-Lactate + Ubiquinone-8 → Pyruvate + Ubiquinol-8 in the cytosol. L-Lactate dehydrogenase (ubiquinone) (EC 1.1.2.3), encoded by WP_019639630.1 and WP_026342420.1 and WP_084662883.1.
- H+ + Nicotinamide adenine dinucleotide - reduced + Ubiquinone-8 → Nicotinamide adenine dinucleotide + Ubiquinol-8 in the cytosol. NADH dehydrogenase (ubiquinone-8 ), encoded by WP_019637085.1.
- H+ + Nicotinamide adenine dinucleotide phosphate - reduced + Ubiquinone-8 → Nicotinamide adenine dinucleotide phosphate + Ubiquinol-8 in the cytosol. NADPH Quinone Reductase (Ubiquinone-8), encoded by WP_019637103.1 or WP_019640113.1.
- Nicotinamide adenine dinucleotide + Nicotinamide adenine dinucleotide phosphate - reduced → Nicotinamide adenine dinucleotide - reduced + Nicotinamide adenine dinucleotide phosphate in the cytosol. NAD transhydrogenase (EC 1.6.1.3), encoded by WP_019635194.1.
- 2 H+ [cytosol] + Nitrate [cytosol] + Ubiquinol-8 [cytosol] → H2O [cytosol] + Nitrite [cytosol] + Ubiquinone-8 [cytosol] + 2 H+ [extracellular space]. Nitrate reductase (Ubiquinol-8), encoded by WP_019636015.1 and WP_019636016.1 and WP_019636017.1 and WP_019636018.1.
- 5 H+ + 3 Nicotinamide adenine dinucleotide - reduced + Nitrite → 2 H2O + 3 Nicotinamide adenine dinucleotide + Ammonium in the cytosol. Nitrite Reductase (NADH) (EC 1.7.1.4), encoded by WP_019639118.1 and WP_019639119.1.
- H+ + Nicotinamide adenine dinucleotide phosphate - reduced + Ubiquinone → Nicotinamide adenine dinucleotide phosphate + Ubiquinol in the cytosol. QRr, encoded by WP_019640113.1.
- Flavin adenine dinucleotide reduced + Ubiquinone-8 → Flavin adenine dinucleotide oxidized + Ubiquinol-8 in the cytosol. Succinate dehyrdogenase, encoded by WP_019635934.1 and WP_019635935.1 and WP_019635936.1.
- H+ + Nicotinamide adenine dinucleotide phosphate - reduced + Oxidized thioredoxin → Nicotinamide adenine dinucleotide phosphate + Reduced thioredoxin in the cytosol. Thioredoxin reductase (NADPH) (EC 1.8.1.9), encoded by WP_019635894.1 or WP_019635916.1 or WP_019637487.1 or WP_019637591.1 or WP_019637749.1 or WP_019637984.1 or WP_019638830.1 or WP_019638896.1 or WP_019640750.1 or (WP_019635894.1 and WP_019637591.1) or (WP_019635924.1 and WP_019637591.1).
- 2-Demethylmenaquinol 8 [cytosol] + Dimethyl sulfoxide [extracellular space] → 2-Demethylmenaquinone 8 [cytosol] + Dimethyl sulfide [extracellular space] + H2O [extracellular space]. Dimethyl sulfoxide reductase (Demethylmenaquinol 8), no gene assigned.
- 2-Demethylmenaquinone 8 + Glycerol 3-phosphate → 2-Demethylmenaquinol 8 + Dihydroxyacetone phosphate in the cytosol. Glycerol-3-phosphate dehydrogenase (demethylmenaquinone-8) (EC 1.1.99.5), encoded by WP_019639439.1.
- 2-Demethylmenaquinone 8 + H+ + Nicotinamide adenine dinucleotide - reduced → 2-Demethylmenaquinol 8 + Nicotinamide adenine dinucleotide in the cytosol. NADH dehydrogenase (demethylmenaquinone-8 & 0 protons), encoded by WP_019637085.1.
- Glycerol 3-phosphate + Menaquinone 8 → Dihydroxyacetone phosphate + Menaquinol 8 in the cytosol. Glycerol-3-phosphate dehydrogenase (menaquinone-8), encoded by WP_019639439.1.
- 2 H+ [cytosol] + Menaquinol 8 [cytosol] + Nitrate [cytosol] → H2O [cytosol] + Menaquinone 8 [cytosol] + Nitrite [cytosol] + 2 H+ [extracellular space]. Nitrate reductase (Menaquinol-8), encoded by WP_019636015.1 and WP_019636016.1 and WP_019636017.1 and WP_019636018.1.
- L-Lactate + Menaquinone 8 → Menaquinol 8 + Pyruvate in the cytosol. L-Lactate dehydrogenase (menaquinone) (EC 1.1.2.3), encoded by WP_019639630.1 and WP_026342420.1 and WP_084662883.1.
- H+ + Menaquinone 8 + Nicotinamide adenine dinucleotide - reduced → Menaquinol 8 + Nicotinamide adenine dinucleotide in the cytosol. NADH dehydrogenase (menaquinone-8 & 0 protons), encoded by WP_019637085.1.